Purine biosynthesis in Candidatus Paracaedibacter acanthamoebae

Genome GCF_000742835.1 (Alphaproteobacteria); 2 of 20 orthologous groups present.

- PurC, Phosphoribosylaminoimidazole-succinocarboxamide (SAICAR) synthase (COG0152; EC 6.3.2.6): ID47_RS04300 (WP_051908574.1, 275 aa)
  5-amino-1-(5-phospho-D-ribosyl)imidazole-4-carboxylate + L-aspartate + ATP = (2S)-2-[5-amino-1-(5-phospho-beta-D-ribosyl)imidazole-4-carboxamido]succinate + ADP + phosphate + 2 H(+)
- PurA, Adenylosuccinate synthase (COG0104; EC 6.3.4.4): ID47_RS06275 (WP_038464947.1, 379 aa)
  IMP + L-aspartate + GTP = N(6)-(1,2-dicarboxyethyl)-AMP + GDP + phosphate + 2 H(+)
Not found in this genome: PurF (COG0034), PurD (COG0151), PurN (COG0299), PurT (COG0027), PurU (COG0788), PurL1 (COG0046), PurL2 (COG0047), PurS (COG1828), PurM (COG0150), PurK (COG0026), PurE (COG0041), PurB (COG0015), PurH (COG0138), PurP (COG1759), PurO (COG3363), GuaB (COG0516), GuaA1 (COG0518), GuaA2 (COG0519)
